Pyruvate oxidation in Silvanigrella aquatica MWH-Nonnen-W8red

Genome GCF_001907975.1 (Bdellovibrionota); 3 of 10 orthologous groups present.

- AcoB, Pyruvate/2-oxoglutarate/acetoin dehydrogenase complex, dehydrogenase (E1) component, beta subunit (COG0022; EC 1.2.4.1): AXG55_RS04985 (WP_148697028.1, 325 aa), AXG55_RS07965 (WP_148697594.1, 843 aa)
  N(6)-[(R)-lipoyl]-L-lysyl-[protein] + pyruvate + H(+) = N(6)-[(R)-S(8)-acetyldihydrolipoyl]-L-lysyl-[protein] + CO2
- AceF, Pyruvate/2-oxoglutarate dehydrogenase complex, dihydrolipoamide acyltransferase (E2) component (COG0508; EC 2.3.1.12): AXG55_RS04990 (WP_148697029.1, 417 aa), AXG55_RS06230 (WP_148697269.1, 429 aa)
  N(6)-[(R)-dihydrolipoyl]-L-lysyl-[protein] + acetyl-CoA = N(6)-[(R)-S(8)-acetyldihydrolipoyl]-L-lysyl-[protein] + CoA
- AcoA, TPP-dependent pyruvate or acetoin dehydrogenase subunit alpha (COG1071; EC 1.2.4.1): AXG55_RS04980 (WP_148697027.1, 322 aa), AXG55_RS07965 (WP_148697594.1, 843 aa)
  N(6)-[(R)-lipoyl]-L-lysyl-[protein] + pyruvate + H(+) = N(6)-[(R)-S(8)-acetyldihydrolipoyl]-L-lysyl-[protein] + CO2
Not found in this genome: PorA (COG0674), PorB (COG1013), PorG (COG1014), PorD (COG1144), PflD (COG1882), AceE (COG2609), PDC1 (COG3961)
